Taurine and hypotaurine metabolism - Erigeron canadensis (horseweed)
KEGG pathway ecad00430
Organism: Erigeron canadensis (horseweed) (Eukaryotes > Plants > Eudicots > Daisy family)
The steps and any description are KEGG's general ones. This genome's genes are matched to them by orthology.
Class: Metabolism > Metabolism of other amino acids

Reactions:
  L-Cysteate => Taurine. L-Cysteate <=> Taurine + CO2 (R01682, EC 4.1.1.15). Catalysed by glutamate decarboxylase: 122603422, 122605190.
  Taurine => 5-L-Glutamyl-taurine. (5-L-Glutamyl)-peptide + Taurine <=> Peptide + 5-L-Glutamyl-taurine (R01687, EC 2.3.2.2). Catalysed by gamma-glutamyltranspeptidase / glutathione hydrolase / leukotriene-C4 hydrolase: 122598117, 122599881.
  3-Sulfino-L-alanine => Hypotaurine. 3-Sulfino-L-alanine <=> Hypotaurine + CO2 (R02466, EC 4.1.1.15). Catalysed by glutamate decarboxylase: 122603422, 122605190.
  Hypotaurine => Taurine. Hypotaurine + NADPH + H+ + Oxygen <=> Taurine + NADP+ + H2O (R12959, EC 1.8.1.-). Catalysed by dimethylaniline monooxygenase (N-oxide forming) / hypotaurine monooxygenase: 122579339, 122580171, 122602181, 122602993.
